MapMan bin: 14 > 3 > 3 > 5 > 2 > 3
Species: Solanum tuberosum
Database: MapMan bin assignment (Mercator4 v7, UniTato)
Identifier: 14.3.3.5.2.3
Parent bin: 14 > 3 > 3 > 5 > 2

Genes assigned to this bin (2):
- Soltu.DM.01G039030
- Soltu.DM.04G029140
